Pathway: Citrate cycle (TCA cycle) - Lachnospiraceae bacterium KM106-2
KEGG pathway lbx00020
Organism: Lachnospiraceae bacterium KM106-2 (Prokaryotes > Bacteria > Clostridia > unclassified Lachnospiraceae)
Projected from a reference pathway through KEGG orthologs, so not all of it need apply to this organism.
Class: Metabolism > Carbohydrate metabolism

The citrate cycle (TCA cycle, Krebs cycle) is an important aerobic pathway for the final steps of the oxidation of carbohydrates and fatty acids. The cycle starts with acetyl-CoA, the activated form of acetate, derived from glycolysis and pyruvate oxidation for carbohydrates and from beta oxidation of fatty acids. The two-carbon acetyl group in acetyl-CoA is transferred to the four-carbon compound of oxaloacetate to form the six-carbon compound of citrate. In a series of reactions two carbons in citrate are oxidized to CO2 and the reaction pathway supplies NADH for use in the oxidative phosphorylation and other metabolic processes. The pathway also supplies important precursor metabolites including 2-oxoglutarate. At the end of the cycle the remaining four-carbon part is transformed back to oxaloacetate. According to the genome sequence data, many organisms seem to lack genes for the full cycle, but contain genes for specific segments.

## Citrate cycle, first carbon oxidation, oxaloacetate => 2-oxoglutarate (module M00010, partly present)
1) Oxaloacetate + Acetyl-CoA <=> Citrate. Citrate + CoA <=> Acetyl-CoA + H2O + Oxaloacetate (R00351, EC 2.3.3.3, 2.3.3.5). Catalysed by 2-methylcitrate synthase: lbkm_3007; citrate (Re)-synthase: lbkm_2488.
2) Citrate <=> Isocitrate. Reaction R01325 then R01900 or R01324. No gene is listed for this step.
3) Isocitrate <=> 2-Oxoglutarate. Isocitrate + NAD+ <=> 2-Oxoglutarate + CO2 + NADH + H+ (R00709, EC 1.1.1.41). Catalysed by isocitrate dehydrogenase (NAD+): lbkm_2487.

## Further reactions
  Fumarate <=> (S)-Malate. (S)-Malate <=> Fumarate + H2O (R01082, EC 4.2.1.2). Catalysed by fumarate hydratase subunit alpha: lbkm_3330; fumarate hydratase subunit beta: lbkm_3331.
  Pyruvate <=> Acetyl-CoA. 2 Reduced ferredoxin + Acetyl-CoA + CO2 + 2 H+ <=> 2 Oxidized ferredoxin + Pyruvate + CoA (R01196, EC 1.2.7.1). Catalysed by pyruvate ferredoxin oxidoreductase alpha subunit: lbkm_1376; pyruvate ferredoxin oxidoreductase beta subunit: lbkm_1375; pyruvate ferredoxin oxidoreductase delta subunit: lbkm_1377; pyruvate ferredoxin oxidoreductase gamma subunit: lbkm_1378; pyruvate-ferredoxin/flavodoxin oxidoreductase: lbkm_0302, lbkm_2965.
  Oxaloacetate => Phosphoenolpyruvate. ATP + Oxaloacetate <=> ADP + Phosphoenolpyruvate + CO2 (R00341, EC 4.1.1.49). Catalysed by phosphoenolpyruvate carboxykinase (ATP): lbkm_1789.

## Modules complete in this genome
  Pyruvate oxidation, pyruvate => acetyl-CoA (M00307)
